5-phospho-alpha-D-ribose 1-diphosphate biosynthesis in Nannospalax galili

Class: Metabolic intermediate biosynthesis. Proteins placed by automatic annotation (unreviewed entries).

Sub-pathway: 5-phospho-alpha-D-ribose 1-diphosphate from D-ribose 5-phosphate (route I)
Step 1 of 1: ribose-phosphate diphosphokinase (EC 2.7.6.1). Genes: Prps1 (A0A8C6RUU1), Prps2 (A0A8C6WCY6)
  D-ribose 5-phosphate + ATP = 5-phospho-alpha-D-ribose 1-diphosphate + AMP + H(+) [RHEA:15609]
